Protein biosynthesis > organelle machinery > plastidial ribosome > large ribosomal subunit proteome > component psRPL21
Carpinus fangiana, MapMan bin assignment (PLAZA 5.0)

Identifier: 17.7.2.1.19
Parent bin: Protein biosynthesis > organelle machinery > plastidial ribosome > large ribosomal subunit proteome

Genes assigned to this bin (1):
- Cfa013851
